MapMan bin: Photosynthesis > photophosphorylation > photosystem II > PS-II complex > oxygen-evolving center (OEC) extrinsic components > component OEC16/PsbQ
Species: Punica granatum
Database: MapMan bin assignment (PLAZA 5.0)
Identifier: 1.1.1.2.2.3
Parent bin: Photosynthesis > photophosphorylation > photosystem II > PS-II complex > oxygen-evolving center (OEC) extrinsic components

Genes assigned to this bin (1):
- PGR004G2512
